Prephenate biosynthesis in Neisseria canis

Class: Metabolic intermediate biosynthesis. Proteins placed by automatic annotation (unreviewed entries).

Sub-pathway: prephenate from chorismate
Step 1 of 1: chorismate mutase (EC 5.4.99.5); prephenate dehydratase (EC 4.2.1.51). Genes: pheA (NCTC10296_02135, A0A448DAK3)
  chorismate = prephenate [RHEA:13897]
  prephenate + H(+) = 3-phenylpyruvate + CO2 + H2O [RHEA:21648]
